Ether lipid metabolism - Serratia grimesii
KEGG pathway sgri00565
Organism: Serratia grimesii (Prokaryotes > Bacteria > Enterobacteria > Serratia)
Derived from the reference map by orthology, which does not show that the pathway is active here.
Only part of this genome's gene assignments is listed here.
Class: Metabolism > Lipid metabolism

Reactions
O-1-Alk-1-enyl-2-acyl-sn-glycero-3-phosphoethanolamine => 1-(1-Alkenyl)-sn-glycero-3-phosphoethanolamine. O-1-Alk-1-enyl-2-acyl-sn-glycero-3-phosphoethanolamine + H2O <=> 1-(1-Alkenyl)-sn-glycero-3-phosphoethanolamine + Carboxylate (R07379, EC 3.1.1.4). Catalysed by phospholipase A1/A2: pldA (SGBXF1_00207).
O-1-Alk-1-enyl-2-acyl-sn-glycero-3-phosphoethanolamine => 1-Alkenyl-2-acylglycerol. O-1-Alk-1-enyl-2-acyl-sn-glycero-3-phosphoethanolamine + H2O <=> 1-Alkenyl-2-acylglycerol + Ethanolamine phosphate (R07381, EC 3.1.4.3). Catalysed by phospholipase C: plcN_2 (SGBXF1_04161).
1-Radyl-2-acyl-sn-glycero-3-phosphocholine => 1-Organyl-2-lyso-sn-glycero-3-phosphocholine. 1-Radyl-2-acyl-sn-glycero-3-phosphocholine + H2O <=> 1-Organyl-2-lyso-sn-glycero-3-phosphocholine + Carboxylate (R07387, EC 3.1.1.4). Catalysed by phospholipase A1/A2: pldA.
